xylose degradation IV

Organism: Streptococcus pneumoniae TIGR4
Source: SPNE170187Cyc 17.0 (computationally predicted pathway/genome database)

Reaction steps:
[pentose phosphate pathway (oxidative branch)]
1. β-D-glucose 6-phosphate + NADP+ => 6-phospho D-glucono-1,5-lactone + NADPH + H+ (EC 1.1.1.49; GLU6PDEHYDROG-RXN)
   enzyme: glucose-6-phosphate 1-dehydrogenase, encoded by SP_1243; located in cytoplasm
2. 6-phospho D-glucono-1,5-lactone + H2O => H+ + 6-phospho D-gluconate (EC 3.1.1.31; 6PGLUCONOLACT-RXN)
   enzyme: 6-phosphogluconolactonase, encoded by SP_1243; located in cytoplasm; evidence: computational, PMID 15189570
3. 6-phospho D-gluconate + NADP+ => D-ribulose 5-phosphate + CO2 + NADPH (EC 1.1.1.44; RXN-9952)
   enzyme: 6-phosphogluconate dehydrogenase, encoded by SP_0375; located in cytoplasm
4. 6-phospho D-gluconate + NAD(P)+ => D-ribulose 5-phosphate + CO2 + NAD(P)H (EC 1.1.1; 6PGLUCONDEHYDROG-RXN)
   no enzyme is linked to this step in the database
   follows step 2
[pentose phosphate pathway (non-oxidative branch)]
5. D-ribulose 5-phosphate => D-xylulose 5-phosphate (EC 5.1.3.1; RIBULP3EPIM-RXN)
   enzyme: ribulose-phosphate 3-epimerase, encoded by SP_1983; located in cytoplasm
6. D-ribulose 5-phosphate => D-ribose 5-phosphate (EC 5.3.1.6; RIB5PISOM-RXN)
   enzyme: ribose-5-phosphate isomerase A, encoded by SP_0828; located in cytoplasm
7. D-ribose 5-phosphate + D-xylulose 5-phosphate => D-sedoheptulose 7-phosphate + D-glyceraldehyde 3-phosphate (EC 2.2.1.1; 1TRANSKETO-RXN)
   enzyme: transketolase, encoded by SP_2128, recP-1 (SP_1615); located in unknown space
   enzyme: transketolase, encoded by SP_2030; located in cytoplasm
   follows step 5
8. D-glyceraldehyde 3-phosphate + D-sedoheptulose 7-phosphate => D-fructose 6-phosphate + D-erythrose 4-phosphate (EC 2.2.1.2; TRANSALDOL-RXN)
   no enzyme is linked to this step in the database
9. D-erythrose 4-phosphate + D-xylulose 5-phosphate => D-fructose 6-phosphate + D-glyceraldehyde 3-phosphate (EC 2.2.1.1; 2TRANSKETO-RXN)
   enzyme: transketolase, encoded by SP_2128, recP-1 (SP_1615); located in unknown space
   enzyme: transketolase, encoded by SP_2030; located in cytoplasm
10. D-glyceraldehyde 3-phosphate + phosphate + NAD+ => H+ + 1,3-bisphospho-D-glycerate + NADH (EC 1.2.1.12; GAPOXNPHOSPHN-RXN)
   no enzyme is linked to this step in the database
11. 1,3-bisphospho-D-glycerate + ADP <=> 3-phospho-D-glycerate + ATP (EC 2.7.2.3; PHOSGLYPHOS-RXN)
   enzyme: phosphoglycerate kinase, encoded by pgk (SP_0499); located in cytoplasm
12. 3-phospho-D-glycerate => 2-phospho-D-glycerate (EC 5.4.2.1; 3PGAREARR-RXN)
   enzyme: phosphoglycerate mutase, encoded by SP_0984, SP_0240; located in cytoplasm
   enzyme: phosphoglyceromutase, encoded by gpmA (SP_1655); located in cytoplasm
13. 2-phospho-D-glycerate => phosphoenolpyruvate + H2O (EC 4.2.1.11; 2PGADEHYDRAT-RXN)
   enzyme: phosphopyruvate hydratase, encoded by eno (SP_1128); located in cytoplasm
14. H+ + phosphoenolpyruvate + ADP <=> pyruvate + ATP (EC 2.7.1.40; PEPDEPHOS-RXN)
   enzyme: pyruvate kinase, encoded by SP_0897; located in cytoplasm
15. pyruvate + NADH + H+ => (R)-lactate + NAD+ (EC 1.1.1.28; DLACTDEHYDROGNAD-RXN)
   no enzyme is linked to this step in the database
16. pyruvate + NADH + H+ => (S)-lactate + NAD+ (EC 1.1.1.27; L-LACTATE-DEHYDROGENASE-RXN)
   enzyme: L-lactate dehydrogenase, encoded by ldh (SP_1220); located in cytoplasm
   follows step 14

Genes (16): SP_1243, SP_0375, SP_1983, SP_0828, SP_2128, recP-1, SP_2030, pgk, SP_0984, gpmA, SP_0240, eno, SP_0897, ldh, SP_1119, SP_2012

Identifier: PWY-6901
Pathway class: Sugars Degradation
Sub-pathways: pentose phosphate pathway
Evidence: computational
